Organism: Erigeron canadensis
Source: MapMan bin assignment (PLAZA 5.0)

De novo (4):
ECA233G2813 ECA238G4411 ECA248G0053 ECA240G0707

Salvage (1):
ECA248G0068

MapMan bin: Carbohydrate metabolism > nucleotide sugar biosynthesis > UDP-N-acetylglucosamine biosynthesis
Identifier: 3.13.9
Parent bin: Carbohydrate metabolism > nucleotide sugar biosynthesis
Child terms with annotated genes: Carbohydrate metabolism > nucleotide sugar biosynthesis > UDP-N-acetylglucosamine biosynthesis > de novo biosynthesis (4); Carbohydrate metabolism > nucleotide sugar biosynthesis > UDP-N-acetylglucosamine biosynthesis > salvage biosynthesis (1)
